L-phenylalanine biosynthesis in Serratia odorifera DSM 4582

Class: Amino-acid biosynthesis. Proteins placed by automatic annotation (unreviewed entries).

Sub-pathway: phenylpyruvate from prephenate
Step 1 of 1: prephenate dehydratase (EC 4.2.1.51); chorismate mutase (EC 5.4.99.5). Genes: pheA (HMPREF0758_0402, D4DWV2)
  prephenate + H(+) = 3-phenylpyruvate + CO2 + H2O [RHEA:21648]
  chorismate = prephenate [RHEA:13897]
